Organism: Aliivibrio fischeri ES114. Proteins placed by automatic annotation (unreviewed entries).

Sub-pathway: phenylpyruvate from prephenate
Step 1 of 1: prephenate dehydratase (EC 4.2.1.51); chorismate mutase (EC 5.4.99.5). Genes: pheA (VF_0561, Q5E7E0)
  prephenate + H(+) = 3-phenylpyruvate + CO2 + H2O [RHEA:21648]
  chorismate = prephenate [RHEA:13897]

Pathway: L-phenylalanine biosynthesis (amino-acid biosynthesis) in Aliivibrio fischeri ES114.
